# Ascorbate and aldarate metabolism - Helicovermis profundi
KEGG pathway hprf00053
Organism: Helicovermis profundi (Prokaryotes > Bacteria > Clostridia > Helicovermis)
Projected from a reference pathway through KEGG orthologs, so not all of it need apply to this organism.
Class: Metabolism > Carbohydrate metabolism

Reactions
  UDP-glucose => UDP-glucuronate. UDP-glucose + H2O + 2 NAD+ <=> UDP-glucuronate + 2 NADH + 2 H+ (R00286, EC 1.1.1.22). Catalysed by UDPglucose 6-dehydrogenase: HLPR_26930.
  L-Ribulose 5-phosphate <=> D-Xylulose 5-phosphate (R05850, EC 5.1.3.4). Catalysed by L-ribulose-5-phosphate 4-epimerase: HLPR_14750.
  D-Glucuronolactone <=> D-Glucarate. D-Glucuronolactone + NAD+ + 2 H2O <=> D-Glucarate + NADH + H+ (R02957, EC 1.2.1.3). Catalysed by aldehyde dehydrogenase (NAD+): HLPR_12650.
  2,5-Dioxopentanoate <=> 2-Oxoglutarate. 2,5-Dioxopentanoate + NADP+ + H2O <=> 2-Oxoglutarate + NADPH + H+ (R00264, EC 1.2.1.3). Catalysed by aldehyde dehydrogenase (NAD+): HLPR_12650.
